EMBL GEMs Methylomonas koyamae R 45383: Glycolysis / Gluconeogenesis
Organism: Methylomonas koyamae R 45383
24 reactions and 28 genes.
The model file names no subsystems; reactions are grouped by the subsystem or pathway that their identifiers have in BiGG, VMH, KEGG or MetaCyc, so a group may be only a fragment of its pathway.

reaction | equation | compartment | EC | gene rule | PMID
Alcohol dehydrogenase (ethanol, NADP) | Ethanol + NADP+ <=> Acetaldehyde + H+ + NADPH | cytosol | 1.1.1.1, 1.1.1.184, 1.1.1.2 | WP_064028515.1 | -
Enolase | D-Glycerate 2-phosphate <=> H2O + Phosphoenolpyruvate | cytosol | 4.2.1.11 | WP_064031042.1 | -
Pyruvate kinase | ADP + H+ + Phosphoenolpyruvate => ATP + Pyruvate | cytosol | 2.7.1.40 | WP_064027430.1 or WP_064031525.1 | -
Pyruvate dehydrogenase | CoA + NAD+ + Pyruvate => Acetyl-CoA + CO2 + NADH | cytosol | 2.3.1.12 | WP_064026445.1 and WP_064026522.1 and WP_064026963.1 | -
Pyruvate-ferredoxin oxidoreductase | CoA + Pyruvate + 2 Oxidized ferredoxin => Acetyl-CoA + CO2 + H+ + 2 Reduced ferredoxin | cytosol | 1.2.7.1, 1.2.7.11 | WP_064030678.1 | -
Phosphoenolpyruvate synthase | ATP + H2O + Pyruvate => AMP + 2 H+ + Phosphoenolpyruvate + Phosphate | cytosol | 2.7.9.2 | WP_064024278.1 | -
Glucose 6 phosphate isomerase | Beta D glucose 6 phosphate <=> D-Fructose 6-phosphate | cytosol | 5.3.1.9 | - | -
Fructose 6-phosphate aldolase | D-Fructose 6-phosphate <=> Dihydroxyacetone + Glyceraldehyde 3-phosphate | cytosol | 4.1.2 | WP_064024541.1 | -
Fructose-bisphosphate aldolase | D-Fructose 1,6-bisphosphate <=> Dihydroxyacetone phosphate + Glyceraldehyde 3-phosphate | cytosol | 4.1.2.13 | WP_064025093.1 or WP_064026824.1 | -
Triose-phosphate isomerase | Dihydroxyacetone phosphate <=> Glyceraldehyde 3-phosphate | cytosol | 5.3.1.1 | WP_064025405.1 | -
Glyceraldehyde-3-phosphate dehydrogenase | Glyceraldehyde 3-phosphate + NAD+ + Phosphate <=> 3-Phospho-D-glyceroyl phosphate + H+ + NADH | cytosol | 1.2.1.59 | WP_064030986.1 or WP_064031526.1 | -
Glyceraldehyde-3-phosphate dehydrogenase (NAD(P)+) (phosphorylating) | 3-Phospho-D-glyceroyl phosphate + H+ + NADPH => Glyceraldehyde 3-phosphate + NADP+ + Phosphate | cytosol | 1.2.1.59 | WP_064030986.1 | -
Phosphoglycerate kinase | 3-Phospho-D-glycerate + ATP <=> 3-Phospho-D-glyceroyl phosphate + ADP | cytosol | 2.7.2.3 | WP_064025405.1 or WP_064030697.1 | -
Phosphofructokinase | ATP + D-Fructose 6-phosphate => ADP + D-Fructose 1,6-bisphosphate + H+ | cytosol | 2.7.1.11 | WP_064023958.1 | -
Fructose-bisphosphatase | D-Fructose 1,6-bisphosphate + H2O => D-Fructose 6-phosphate + Phosphate | cytosol | 3.1.3.11 | WP_064028659.1 | -
Glucose-6-phosphate isomerase | D-Glucose 6-phosphate <=> D-Fructose 6-phosphate | cytosol | 5.3.1.9 | WP_064029058.1 | -
Glycine-cleavage complex | NAD+ + Dihydrolipolprotein => H+ + NADH + Lipoylprotein | cytosol | 1.8.1.4 | WP_064029493.1 | -
Hexokinase (D-glucose:ATP) | ATP + D-Glucose => ADP + D-Glucose 6-phosphate + H+ | cytosol | 2.7.1.2 | WP_064031700.1 | -
Phosphoglycerate mutase | D-Glycerate 2-phosphate <=> 3-Phospho-D-glycerate | cytosol | 5.4.2.12 | WP_064031283.1 | -
1,4-alpha-glucan branching enzyme (glycogen -> bglycogen) | Glycogen => Branching glycogen | cytosol | 2.4.1.18 | WP_064030705.1 | -
Glycogen debranching enzyme (bglycogen -> glycogen) | Branching glycogen => Glycogen | cytosol | 2.4.1.18 | - | -
Glycogen phosphorylase | Glycogen + Phosphate => D-Glucose 1-phosphate | cytosol | - | WP_064030705.1 or WP_064031818.1 | -
Glucose-1-phosphate adenylyltransferase | ATP + D-Glucose 1-phosphate + H+ => ADPglucose + Diphosphate | cytosol | 2.7.7.27 | WP_064028524.1 or WP_064030704.1 | -
Glycogen synthase (ADPGlc) | ADPglucose => ADP + Glycogen + H+ | cytosol | 2.4.1.21 | WP_064028528.1 or WP_064030706.1 | -

Genes: WP_064028515.1, WP_064031042.1, WP_064024541.1, WP_064025093.1, WP_064026824.1, WP_064028659.1, WP_064030986.1, WP_064031526.1, WP_064029493.1, WP_064030705.1, WP_064031818.1, WP_064028528.1, WP_064030706.1, WP_064028524.1, WP_064030704.1, WP_064031700.1, WP_064026445.1, WP_064026522.1, WP_064026963.1, WP_064023958.1, WP_064029058.1, WP_064025405.1, WP_064030697.1, WP_064031283.1, WP_064030678.1, WP_064024278.1, WP_064027430.1, WP_064031525.1